Organism: Neolamprologus brichardi. Proteins placed by automatic annotation (unreviewed entries).

Other members. Genes: ENSNBRG00000021964.1 (A0A3Q4N7H4)

Pathway: protein lipoylation via exogenous pathway (protein modification) in Neolamprologus brichardi.
